Organism: Succiniclasticum ruminis DSM 9236. Proteins placed by automatic annotation (unreviewed entries).

Sub-pathway: (S)-tetrahydrodipicolinate from L-aspartate
Step 1 of 4: aspartate kinase (EC 2.7.2.4). Genes: SAMN05216245_104141 (A0A1I1ZWI6)
  L-aspartate + ATP = 4-phospho-L-aspartate + ADP [RHEA:23776]
Step 2 of 4: aspartate-semialdehyde dehydrogenase (EC 1.2.1.11). Genes: asd (SAMN05216245_102233, A0A1I1YK49)
  L-aspartate 4-semialdehyde + phosphate + NADP(+) = 4-phospho-L-aspartate + NADPH + H(+) [RHEA:24284]
Step 3 of 4: 4-hydroxy-tetrahydrodipicolinate synthase (EC 4.3.3.7). Genes: dapA (SAMN05216245_102232, A0A1I1YJF5)
  L-aspartate 4-semialdehyde + pyruvate = (2S,4S)-4-hydroxy-2,3,4,5-tetrahydrodipicolinate + H2O + H(+) [RHEA:34171]
Step 4 of 4: 4-hydroxy-tetrahydrodipicolinate reductase (EC 1.17.1.8). Genes: dapB (SAMN05216245_102234, A0A1I1YJ95)
  (S)-2,3,4,5-tetrahydrodipicolinate + NAD(+) + H2O = (2S,4S)-4-hydroxy-2,3,4,5-tetrahydrodipicolinate + NADH + H(+) [RHEA:35323]
  (S)-2,3,4,5-tetrahydrodipicolinate + NADP(+) + H2O = (2S,4S)-4-hydroxy-2,3,4,5-tetrahydrodipicolinate + NADPH + H(+) [RHEA:35331]

Sub-pathway: DL-2,6-diaminopimelate from (S)-tetrahydrodipicolinate
Step 1 of 1: diaminopimelate dehydrogenase (EC 1.4.1.16). Genes: SAMN05216245_11418 (A0A1I2CQJ3)
  meso-2,6-diaminopimelate + NADP(+) + H2O = (S)-2-amino-6-oxoheptanedioate + NH4(+) + NADPH + H(+) [RHEA:13561]

Sub-pathway: LL-2,6-diaminopimelate from (S)-tetrahydrodipicolinate (aminotransferase route)
Step 1 of 1: LL-diaminopimelate aminotransferase (EC 2.6.1.83). Genes: SAMN05216245_10651 (A0A1I2AJ08)
  (2S,6S)-2,6-diaminopimelate + 2-oxoglutarate = (S)-2,3,4,5-tetrahydrodipicolinate + L-glutamate + H2O + H(+) [RHEA:23988]

Sub-pathway: DL-2,6-diaminopimelate from LL-2,6-diaminopimelate
Step 1 of 1: diaminopimelate epimerase (EC 5.1.1.7). Genes: dapF (SAMN05216245_1095, A0A1I2BHZ8)
  (2S,6S)-2,6-diaminopimelate = meso-2,6-diaminopimelate [RHEA:15393]

Pathway: L-lysine biosynthesis via DAP pathway (amino-acid biosynthesis) in Succiniclasticum ruminis DSM 9236.
